Glutathione metabolism in Affinirhizobium rhizoryzae

Class: Sulfur metabolism. Proteins placed by automatic annotation (unreviewed entries).

Member: glutathione gamma-glutamate hydrolase (EC 3.4.19.13); gamma-glutamyltransferase (EC 2.3.2.2). Genes: GGQ72_004201 (A0A7W6LJR3)
  glutathione + H2O = L-cysteinylglycine + L-glutamate [RHEA:28807]
  an N-terminal (5-L-glutamyl)-[peptide] + an alpha-amino acid = 5-L-glutamyl amino acid + an N-terminal L-alpha-aminoacyl-[peptide] [RHEA:23904]
  an S-substituted glutathione + H2O = an S-substituted L-cysteinylglycine + L-glutamate [RHEA:59468]
